Phosphatidylethanolamine biosynthesis in Brevibacillus centrosporus

Class: Phospholipid metabolism. Proteins placed by automatic annotation (unreviewed entries).

Sub-pathway: phosphatidylethanolamine from CDP-diacylglycerol
Step 2 of 2: phosphatidylserine decarboxylase (EC 4.1.1.65). Genes: psd (SAMN05518846_103343, A0A1I3RBG9)
  a 1,2-diacyl-sn-glycero-3-phospho-L-serine + H(+) = a 1,2-diacyl-sn-glycero-3-phosphoethanolamine + CO2 [RHEA:20828]
